UDP-N-acetyl-alpha-D-glucosamine biosynthesis in Caloramator australicus RC3

Class: Nucleotide-sugar biosynthesis. Proteins placed by automatic annotation (unreviewed entries).

Sub-pathway: UDP-N-acetyl-alpha-D-glucosamine from N-acetyl-alpha-D-glucosamine 1-phosphate
Step 1 of 1: UDP-N-acetylglucosamine diphosphorylase (EC 2.7.7.23); glucosamine-1-phosphate N-acetyltransferase (EC 2.3.1.157). Genes: glmU (CAAU_0639, I7KSU2)
  N-acetyl-alpha-D-glucosamine 1-phosphate + UTP + H(+) = UDP-N-acetyl-alpha-D-glucosamine + diphosphate [RHEA:13509]
  alpha-D-glucosamine 1-phosphate + acetyl-CoA = N-acetyl-alpha-D-glucosamine 1-phosphate + CoA + H(+) [RHEA:13725]
